Pyruvate metabolism - Sphingobacterium cellulitidis
KEGG pathway scel00620
Organism: Sphingobacterium cellulitidis (Prokaryotes > Bacteria > Bacteroidota > Sphingobacterium)
Genes are placed on KEGG's reference pathway by orthology. The organism may not use every step.
Only part of this genome's gene assignments is listed here.
Class: Metabolism > Carbohydrate metabolism

## Reactions
* Enzyme N6-(dihydrolipoyl)lysine <=> Enzyme N6-(lipoyl)lysine. Enzyme N6-(dihydrolipoyl)lysine + NAD+ <=> Enzyme N6-(lipoyl)lysine + NADH + H+ (R07618, EC 1.8.1.4). Catalysed by dihydrolipoyl dehydrogenase: lpdA (ACF3OC_02480), lpdA (ACF3OC_02495).
* Phosphoenolpyruvate => Pyruvate. ATP + Pyruvate <=> ADP + Phosphoenolpyruvate (R00200, EC 2.7.1.40). Catalysed by pyruvate kinase: pyk (ACF3OC_16435).
* Acetate <=> Acetyl adenylate. ATP + Acetate <=> Diphosphate + Acetyl adenylate (R00316, EC 6.2.1.1). Catalysed by acetyl-CoA synthetase: acs (ACF3OC_02160).
* Acetyl adenylate <=> Acetyl-CoA. Acetyl adenylate + CoA <=> AMP + Acetyl-CoA (R00236, EC 6.2.1.1). Catalysed by acetyl-CoA synthetase: acs.
* Acetyl-CoA => Malonyl-CoA. ATP + Acetyl-CoA + HCO3- <=> ADP + Orthophosphate + Malonyl-CoA (R00742, EC 6.4.1.2). Catalysed by acetyl-CoA carboxylase, biotin carboxylase subunit: accC (ACF3OC_02815).
* Phosphoenolpyruvate => Pyruvate. Nucleoside triphosphate + Pyruvate <=> NDP + Phosphoenolpyruvate (R02320, EC 2.7.1.40). Catalysed by pyruvate kinase: pyk.
* (S)-Malate <=> Fumarate. (S)-Malate <=> Fumarate + H2O (R01082, EC 4.2.1.2). Catalysed by fumarate hydratase, class II: fumC (ACF3OC_16650).
